glycerophosphodiester degradation

Organism: Oryza meridionalis
Source: OmeridionalisCyc enzyme list, placed on PMN pathways by enzyme name (computationally predicted pathway/genome database)

Identifier: PWY-6952
Pathway class: Glycerol Degradation
Linked pathways: glycerone phosphate -> glycolysis I (from glucose 6-phosphate)
Evidence in the reference record: experimental

Summary (from the reference record of this pathway):
Escherichia coli K12 possesses two systems the salvage of glycerophosphoryl diesters, the Glp system and the Ugp system.

In the Glp system, the glpQ gene encodes a periplasmic glycerophosphoryl diester phosphodiesterase (periplasmic GDP) which hydrolyzes deacylated phospholipids to an alcohol and sn-glycerol 3-phosphate. The latter is then transported into the cell by the GlpT transporter. Periplasmic GDP is specific for the glycerophospho- moiety of the substrate, while the alcohol can be any one of several alcohols. This provides the cell with the capability of channeling a wide variety of glycerophosphodiesters into the glpQT-encoded dissimilatory system.

In the Ugp system the diesters are hydrolyzed during transport at the cytoplasmic side of the inner membrane to sn-glycerol 3-phosphate and an alcohol by a cytoplasmic GDP, an enzyme encoded by the ugpQ gene. The Ugp system is induced when the cells are starved for inorganic phospate, which is generates phosphate by the system [PMID 1851953].

In Escherichia coli sn-glycerol 3-phosphate can be further metabolized to glycerone phosphate by either of two membrane-bound enzymes, depending on the growth conditions. The presumed role of this process is the salvage of glycerol and glycerol phosphates generated by the breakdown of phospholipids and triacylglycerol. Under aerobic conditions, a homodimeric aerobic glycerol-3-P dehydrogenase (encoded by the glpD gene) is produced, which can accept either oxygen or nitrate as the electron acceptor [PMID 340460]. Under anaerobic conditions, a different glycerol-3-P dehydrogenase is preferentially expressed. This tri-heteromeric protein complex, which is encoded by the glpACB operon, channels the electrons from sn-glycerol 3-phosphate to either fumarate or nitrate [PMID 3286606].

Steps:
1. an sn-glycerol 3-phosphate + H2O => an alcohol + sn-glycerol 3-phosphate + H+ (EC 3.1.4.46; GLYCPDIESTER-RXN)
   enzyme: glycerophosphoryl diester phosphodiesterase, encoded by OMERI02G07670, OMERI12G07640, OMERI01G00630, OMERI06G13810, OMERI01G01660, OMERI02G18270, OMERI03G16940, OMERI03G23330, OMERI08G09090, OMERI01G28980, OMERI08G16290, OMERI09G04900, OMERI11G06480
2. an electron-transfer quinone + sn-glycerol 3-phosphate [in] => an electron-transfer quinol + glycerone phosphate [in] (EC 1.1.5.3; RXN-15745; location: inner membrane (sensu Gram-negative Bacteria))
   no enzyme is linked to this step in the database

Genes (13): OMERI02G07670, OMERI12G07640, OMERI01G00630, OMERI06G13810, OMERI01G01660, OMERI02G18270, OMERI03G16940, OMERI03G23330, OMERI08G09090, OMERI01G28980, OMERI08G16290, OMERI09G04900, OMERI11G06480
